Pyruvate metabolism in unclassified Bacteroides (metagenomic species pangenome msp_0799)
Subsystem of Gut microbiome atlas model msp_0799, a genome-scale metabolic model of unclassified Bacteroides (metagenomic species pangenome msp_0799). It holds 13 reactions.
The model file names no subsystems; reactions are grouped by the subsystem or pathway that their identifiers have in BiGG, VMH, KEGG or MetaCyc, so a group may be only a fragment of its pathway.

1. (S)-Malate:NADP+ oxidoreductase(oxaloacetate-decarboxylating) (rxn00159), EC 1.1.1.38, 1.1.1.39, 1.1.1.40, 4.1.1.3
   NAD + L-Malate ⇌ NADH + CO2 + Pyruvate  (cytosol)

2. ATP:pyruvate,water phosphotransferase (rxn00147), EC 2.7.9.2
   H2O + ATP + Pyruvate → Phosphate + AMP + Phosphoenolpyruvate + H+  (cytosol)

3. ATP:pyruvate,orthophosphate phosphotransferase (rxn00151), EC 2.7.9.1
   PPi + AMP + Phosphoenolpyruvate → ATP + Phosphate + Pyruvate + H+  (cytosol)

4. Acetyl-CoA:formate C-acetyltransferase (rxn00157), EC 2.3.1.54
   CoA + Pyruvate → Acetyl-CoA + Formate  (cytosol)

5. Acetyl-CoA hydrolase (rxn00170), EC 3.1.2.1
   H2O + Acetyl-CoA → CoA + Acetate + H+  (cytosol)

6. (S)-Malate:NADP+ oxidoreductase(oxaloacetate-decarboxylating) (rxn00161), EC 1.1.1.38, 1.1.1.39, 1.1.1.40, 4.1.1.3
   NADP + L-Malate ⇌ NADPH + CO2 + Pyruvate  (cytosol)

7. NTP:pyruvate O2-phosphotransferase (rxn01667), EC 2.7.1.40
   Phosphoenolpyruvate + NDP → Pyruvate + NTP  (cytosol)

8. Oxaloacetate carboxy-lyase (rxn00162), EC 4.1.1.3
   Oxaloacetate + H+ → CO2 + Pyruvate  (cytosol)

9. Acetyl adenylate:CoA ligase (AMP-forming) (rxn00176), EC 6.2.1.1
   CoA + Acetyl adenylate → AMP + Acetyl-CoA  (cytosol)

10. Acetate:CoA ligase (AMP-forming) (rxn00226), EC 6.2.1.1
   PPi + Acetyl adenylate → ATP + Acetate + H+  (cytosol)

11. S-(2-Hydroxyacyl)glutathione hydrolase (rxn01274), EC 3.1.2.6
   H2O + (R)-S-Lactoylglutathione → GSH + H+ + D-Lactate  (cytosol)

12. (R)-Lactate:ferricytochrome-c 2-oxidoreductase (rxn00146), EC 1.1.2.4, 1.1.2.5
   2 Cytochrome c3+ + D-Lactate → Pyruvate + 2 H+ + 2 Cytochrome c2+  (cytosol)

13. (R)-Lactaldehyde:NAD+ oxidoreductase (rxn01831), EC 1.1.1.78, 1.1.1.79, 1.1.1.21
   NADH + H+ + 2-Oxopropanal → NAD + D-Lactaldehyde  (cytosol)